Base excision repair - Vulcanimicrobium alpinum
KEGG pathway vab03410
Organism: Vulcanimicrobium alpinum (Prokaryotes > Bacteria > Vulcanimicrobiota > Vulcanimicrobium)
Derived from the reference map by orthology, which does not show that the pathway is active here.
Class: Genetic Information Processing > Replication and repair

Genes
- nth (WPS_07140): endonuclease III [K10773; EC 3.2.2.-, 4.2.99.18]
- WPS_07110: (Fe-S)-cluster assembly protein [K03575; EC 3.2.2.31]
- WPS_23600: putative 3-methyladenine DNA glycosylase [K03652; EC 3.2.2.21]
- WPS_16820: formamidopyrimidine-DNA glycosylase [K10563; EC 3.2.2.23, 4.2.99.18]
- mutM (WPS_32720): formamidopyrimidine-DNA glycosylase [K10563; EC 3.2.2.23, 4.2.99.18]
- nei (WPS_11020): endonuclease VIII [K05522; EC 3.2.2.-, 4.2.99.18]
- WPS_25940: 3-methyladenine DNA glycosylase 2 [K01247; EC 3.2.2.21]
- WPS_20770: hypothetical protein [K01246; EC 3.2.2.20]
- tag (WPS_31760): DNA-3-methyladenine glycosylase [K01246; EC 3.2.2.20]
- WPS_07870: uracil-DNA glycosylase [K21929; EC 3.2.2.27]
- WPS_27570: hypothetical protein [K21929; EC 3.2.2.27]
- WPS_34610: hypothetical protein [K21929; EC 3.2.2.27]
- xth (WPS_12820): exodeoxyribonuclease III [K01142; EC 3.1.11.2]
- nfo (WPS_06360): putative endonuclease 4 [K01151; EC 3.1.21.2]
- WPS_32750: DNA polymerase [K02335; EC 2.7.7.7]
- ligA (WPS_30740): DNA ligase [K01972; EC 6.5.1.2]
